A KEGG organism pathway
Organism: Garra rufa (doctor fish) (Eukaryotes > Animals > Fishes > Cypriniformes)
Derived from the reference map by orthology, which does not show that the pathway is active here.

[Genes]
  dctn1b (141325422): dynactin 1 [K04648]
  dctn1a (141331464): dynactin 1 [K04648]
  actb2 (141333799): (RefSeq) actin, cytoplasmic 2 [K05692]
  actb1 (141336204): (RefSeq) actin, cytoplasmic 1 [K05692]
  myl1 (141336372): myosin light chain 1 [K05738]
  tnnc1b (141291115): troponin C, slow skeletal and cardiac muscles [K05865]
  tnnc1a (141291209): troponin C, slow skeletal and cardiac muscles [K05865]
  tuba5 (141287530): (RefSeq) tubulin alpha 5 [K07374]
  tuba1a (141290735): (RefSeq) tubulin alpha-1A chain [K07374]
  141291071: tubulin alpha-1B chain [K07374]
  141291221: tubulin alpha-1C chain [K07374]
  tuba2 (141293410): (RefSeq) tubulin, alpha 2 [K07374]
  tuba7l (141298798): (RefSeq) tubulin, alpha 7 like [K07374]
  141314566: tubulin alpha chain-like [K07374]
  tuba4l (141325506): (RefSeq) tubulin, alpha 4 like [K07374]
  tuba8l2 (141336390): (RefSeq) tubulin, alpha 8 like 2 [K07374]
  tuba8l3 (141340445): (RefSeq) tubulin, alpha 8 like 3 [K07374]
  tuba8l4 (141346342): (RefSeq) tubulin, alpha 8 like 4 [K07374]
  141346452: tubulin alpha-1A chain-like [K07374]
  tubb2b (141286677): (RefSeq) tubulin beta-2b chain [K07375]
  tubb4bb (141287916): (RefSeq) tubulin beta-4b chain [K07375]
  tubb6 (141300110): (RefSeq) tubulin, beta 6 class V [K07375]
  tubb4bl (141332653): (RefSeq) tubulin beta-4B chain [K07375]
  tubb4ba (141334393): tubulin beta-4B chain [K07375]
  141336577: tubulin beta-4B chain-like [K07375]
  tubb5 (141342996): (RefSeq) tubulin beta-5 chain isoform X1 [K07375]
  tubb2 (141343703): (RefSeq) tubulin beta-2A chain [K07375]
  141343837: tubulin beta-2B chain-like [K07375]
  tubb1 (141346433): (RefSeq) tubulin beta-1 chain [K07375]
  myo3a (141300121): myosin III [K08834; EC 2.7.11.1]
  myo3b (141340103): myosin III [K08834; EC 2.7.11.1]
  myl2b (141286776): myosin regulatory light chain 2 [K10351]
  myh11a (141346775): (RefSeq) myosin-11a isoform X1 [K10352]
  myh10 (141346938): (RefSeq) myosin-10 [K10352]
  myh9a (141347196): (RefSeq) myosin-9a [K10352]
  myo1cb (141284195): (RefSeq) myosin Ic, paralog b isoform X1 [K10356]
  myo1f (141286782): (RefSeq) unconventional myosin-If [K10356]
  myo1g (141289475): (RefSeq) unconventional myosin-Ig isoform X1 [K10356]
  myo1d (141297642): (RefSeq) unconventional myosin-Id [K10356]
  myo1ea (141331214): (RefSeq) unconventional myosin-Ie isoform X1 [K10356]
  myo1ca (141334512): (RefSeq) unconventional myosin-Ic isoform X1 [K10356]
  myo1hb (141334622): (RefSeq) unconventional myosin-Ih [K10356]
  myo1b (141340270): (RefSeq) unconventional myosin-Ib isoform X1 [K10356]
  myo1eb (141342092): (RefSeq) myosin IEb [K10356]
  myo5b (141292014): myosin V [K10357]
  141292248: myosin V [K10357]
  myo5c (141301308): myosin V [K10357]
  myo5ab (141301319): myosin V [K10357]
  141337840: myosin V [K10357]
  myo5aa (141345120): myosin V [K10357]
  myo6a (141283665): (RefSeq) myosin VIa isoform X1 [K10358]
  141295228: unconventional myosin-VI [K10358]
  141295397: unconventional myosin-VI-like [K10358]
  myo7ab (141293176): myosin VIIa [K10359]
  myo7aa (141345452): myosin VIIa [K10359]
  myo15aa (141319370): (RefSeq) unconventional myosin-XV [K10361]
  myo15ab (141336950): myosin XV [K10361]
  myo18ab (141285406): myosin XVIII [K10362]
  myo18aa (141298699): myosin XVIII [K10362]
  141299866: myosin XVIII [K10362]
  capza1b (141286604): (RefSeq) F-actin-capping protein subunit alpha-1b [K10364]
  capza1a (141346747): (RefSeq) F-actin-capping protein subunit alpha-1a [K10364]
  capzb (141338481): (RefSeq) F-actin-capping protein subunit beta isoform X1 [K10365]
  tnni1a (141291086): troponin I, slow skeletal muscle [K10371]
  141301267: troponin I, slow skeletal muscle [K10371]
  141301395: troponin I, slow skeletal muscle [K10371]
  tnni4b.1 (141301539): troponin I, slow skeletal muscle [K10371]
  141301540: troponin I, slow skeletal muscle [K10371]
  tnni4a (141333479): troponin I, slow skeletal muscle [K10371]
  tnni1d (141333792): troponin I, slow skeletal muscle [K10371]
  tnni1c (141345475): troponin I, slow skeletal muscle [K10371]
  tnni1b (141346777): troponin I, slow skeletal muscle [K10371]
  141346932: troponin I, slow skeletal muscle [K10371]
  tnnt1 (141335115): troponin T, slow skeletal muscle [K10372]
  tpma (141331225): (RefSeq) tropomyosin alpha-1 chain [K10373]
  tpm2 (141299180): tropomyosin 2 [K10374]
  tubg1 (141323245): tubulin gamma [K10389]
  tubd1 (141285187): tubulin delta [K10390]
  141290465: kinesin family member 1 [K10392]
  kif1b (141291044): kinesin family member 1 [K10392]
  kif1ca (141335152): kinesin family member 1 [K10392]
  kif1ab (141344813): kinesin family member 1 [K10392]
  kif1aa (141347154): kinesin family member 1 [K10392]
  kif2a (141286998): kinesin family member 2/24 [K10393]
  kif2c (141344207): kinesin family member 2/24 [K10393]
  kif3a (141288134): kinesin family member 3A [K10394]
  kif4 (141292831): kinesin family member 4 [K10395]
  kif5bb (141297357): (RefSeq) kinesin-1 heavy chain [K10396; EC 5.6.1.3]
  kif5aa (141340292): (RefSeq) kinesin family member 5Aa [K10396; EC 5.6.1.3]
  kif5c (141340914): (RefSeq) kinesin heavy chain [K10396; EC 5.6.1.3]
  kif5ba (141342095): (RefSeq) kinesin-1 heavy chain isoform X1 [K10396; EC 5.6.1.3]
  kif5ab (141346381): (RefSeq) kinesin heavy chain [K10396; EC 5.6.1.3]
  kif6 (141312703): kinesin family member 6/9 [K10397]
  141331039: kinesin family member 6/9 [K10397]
  kif11 (141295897): kinesin family member 11 [K10398]
  kif15 (141302195): kinesin family member 15 [K10400]
  kif18a (141332383): kinesin family member 18A [K10401]
  kif20a (141292749): kinesin family member 20 [K10402]
  kif20ba (141295770): kinesin family member 20 [K10402]
  kif20bb (141297432): kinesin family member 20 [K10402]
  141330937: kinesin family member 20 [K10402]
  kif22 (141297883): kinesin family member 22 [K10403]
  kif26aa (141283197): kinesin family member 26 [K10404]
  kif26bb (141283617): kinesin family member 26 [K10404]
  kif26ab (141295390): kinesin family member 26 [K10404]
  kif26ba (141296294): kinesin family member 26 [K10404]
  141348469: kinesin family member 26 [K10404]
  kifc1 (141289943): kinesin family member C1 (minus-end-directed kinesin ATPase) [K10405; EC 5.6.1.4]
  klc3 (141284268): kinesin light chain [K10407]
  141325140: kinesin light chain [K10407]
  klc1a (141325473): kinesin light chain [K10407]
  klc2 (141331418): kinesin light chain [K10407]
  klc4 (141339063): kinesin light chain [K10407]
  dnah12 (141290481): dynein axonemal heavy chain [K10408]
  dnah1 (141294330): dynein axonemal heavy chain [K10408]
  dnah9 (141298451): dynein axonemal heavy chain [K10408]
  dnah3 (141300043): dynein axonemal heavy chain [K10408]
  dnah5l (141300281): dynein axonemal heavy chain [K10408]
  141332155: dynein axonemal heavy chain [K10408]
  dnah10 (141334750): dynein axonemal heavy chain [K10408]
  dnah6 (141336363): dynein axonemal heavy chain [K10408]
  dnah7 (141340131): dynein axonemal heavy chain [K10408]
  141342353: dynein axonemal heavy chain [K10408]
  141342412: dynein axonemal heavy chain [K10408]
  dnah9l (141346874): dynein axonemal heavy chain [K10408]
  141292047: dynein axonemal intermediate chain 1 [K10409]
  dnai1.2 (141292200): dynein axonemal intermediate chain 1 [K10409]
  dnal1 (141296106): dynein axonemal light chain 1 [K10411]
  dnal4a (141324174): dynein axonemal light chain 4 [K10412]
  141324190: dynein axonemal light chain 4 [K10412]
  dnal4b (141339107): dynein axonemal light chain 4 [K10412]
  dync1h1 (141295728): (RefSeq) cytoplasmic dynein 1 heavy chain 1 isoform X1 [K10413]
  141289255: dynein cytoplasmic 1 intermediate chain [K10415]
  dync1i2a (141340299): dynein cytoplasmic 1 intermediate chain [K10415]
  dync1i1b (141342264): dynein cytoplasmic 1 intermediate chain [K10415]
  141342270: dynein cytoplasmic 1 intermediate chain [K10415]
  dync1i2b (141347261): dynein cytoplasmic 1 intermediate chain [K10415]
  dync1li2 (141331019): cytoplasmic dynein 1 light intermediate chain 2 isoform X1 [K10416]
  dync2li1 (141326342): dynein cytoplasmic 2 light intermediate chain [K10417]
  dynll2a (141284931): dynein light chain LC8-type [K10418]
  dynll1 (141287270): dynein light chain LC8-type [K10418]
  dynll2b (141292997): dynein light chain LC8-type [K10418]
  dynlrb1 (141293695): dynein light chain roadblock-type [K10419]
  dynlrb2 (141301447): dynein light chain roadblock-type [K10419]
  dynlt3 (141293391): dynein light chain Tctex-type 1/3 [K10420]
  dynlt1a (141296251): dynein light chain Tctex-type 1/3 [K10420]
  dynlt1b (141333106): dynein light chain Tctex-type 1/3 [K10420]
  dctn2 (141346882): dynactin 2 [K10424]
  dctn3 (141343081): dynactin 3 [K10425]
  dctn4 (141288344): dynactin 4 [K10426]
  dctn5 (141334416): dynactin 5 [K10427]
  dctn6 (141332090): dynactin 6 [K10428]
  dnai2a (141297485): dynein axonemal intermediate chain 2 [K11143]
  cenpe (141336003): centromeric protein E [K11498]
  141337105: centromeric protein E [K11498]
  141290430: troponin C, skeletal muscle [K12042]
  tnni2a.1 (141301202): troponin I, fast skeletal muscle [K12043]
  tnni2a.2 (141301281): troponin I, fast skeletal muscle [K12043]
  tnni2a.4 (141301781): troponin I, fast skeletal muscle [K12043]
  141301782: troponin I, fast skeletal muscle [K12043]
  tnni2b.1 (141331956): troponin I, fast skeletal muscle [K12043]
  141336997: troponin I, fast skeletal muscle [K12043]
  tnnt2a (141291212): troponin T, cardiac muscle [K12045]
  tnnt2d (141301396): troponin T, cardiac muscle [K12045]
  tnnt2c (141333628): troponin T, cardiac muscle [K12045]
  141347273: troponin T, cardiac muscle [K12045]
  141347344: troponin T, cardiac muscle [K12045]
  tnnt3a (141301189): troponin T, fast skeletal muscle [K12046]
  tnnt3b (141331107): troponin T, fast skeletal muscle [K12046]
  acta2 (141297391): (RefSeq) actin, aortic smooth muscle [K12313]
  actc1b (141295915): (RefSeq) actin, alpha cardiac muscle 1b [K12314]
  acte1 (141301233): (RefSeq) beta-actin-like protein 2 [K12314]
  acta1b (141325351): (RefSeq) actin alpha 1, skeletal muscle b [K12314]
  acta1a (141336421): (RefSeq) actin alpha 1, skeletal muscle a [K12314]
  actc1a (141348789): (RefSeq) actin, alpha cardiac muscle 1a [K12314]
  actc2 (141348810): (RefSeq) actin, alpha, cardiac muscle 2 [K12314]
  myo10l3 (141340848): myosin X [K12559]
  myo10 (141343831): myosin X [K12559]
  myo10l1 (141347329): myosin X [K12559]
  myl4 (141323219): myosin light chain 4 [K12750]
  141290432: myosin light polypeptide 6 isoform X1 [K12751]
  141290490: myosin light polypeptide 6 isoform X1 [K12751]
  myl6 (141346421): (RefSeq) myosin light polypeptide 6 isoform X1 [K12751]
  141286798: myosin regulatory light chain 7 [K12754]
  myl7 (141286856): myosin regulatory light chain 7 [K12754]
  myl9a (141290507): (RefSeq) myosin regulatory light polypeptide 9 [K12755]
  myl9b (141346377): (RefSeq) myosin regulatory light polypeptide 9b [K12755]
  myl10 (141298828): myosin regulatory light chain 10 [K12756]
  myl12.1 (141330830): (RefSeq) myosin, light chain 12, genome duplicate 1 [K12757]
  myl12.2 (141343841): (RefSeq) myosin, light chain 12, genome duplicate 2 [K12757]
  mylpfb (141297407): (RefSeq) myosin regulatory light chain 2, skeletal muscle [K12758]
  mylpfa (141334846): (RefSeq) myosin regulatory light chain 2, skeletal muscle [K12758]
  stard9 (141295653): StAR-related lipid transfer protein 9 [K16491]
  hook3 (141334957): protein HOOK3 [K16536]
  actr1b (141298836): (RefSeq) actin related protein 1B [K16575]
  actr10 (141283157): actin-related protein 10 [K16576]
  bicdl2 (141335189): BICD family-like cargo adapter 2 [K16756]
  myo16 (141340942): myosin XVI [K17481]
  141300071: myosin-7-like [K17751]
  smyhc1 (141300073): slow myosin heavy chain 1 [K17751]
  kif14 (141338617): kinesin family member 14 [K17915]
  141338941: kinesin family member 14 [K17915]
  kif16bb (141326200): kinesin family member 16B [K17916]
  kif16ba (141336195): kinesin family member 16B [K17916]
  kif25 (141283788): kinesin family member 25 [K18627]
  kif7 (141332241): kinesin family member 7 [K18806]
  kif3b (141290754): kinesin family member 3B [K20196]
  kif17 (141294093): kinesin family member 17 [K20198]
  myo7bb (141344879): myosin VIIb [K21868]
  myo7ba (141346317): myosin VIIb [K21868]
  kif21b (141293409): kinesin family member 21 [K24185]
  kif21a (141301178): kinesin family member 21 [K24185]
  141333812: kinesin family member 21 [K24185]
  141334618: myosin heavy chain, fast skeletal muscle-like [K24220]
  141337146: myosin heavy chain, fast skeletal muscle-like [K24220]
  141338878: myosin heavy chain, fast skeletal muscle-like [K24220]
  dnai3 (141290678): dynein axonemal intermediate chain 3 [K24722]
  dnai4 (141346266): dynein axonemal intermediate chain 4 [K24723]
  kifap3b (141343768): kinesin-associated protein 3 [K25388]
  kifap3a (141348913): kinesin-associated protein 3 [K25388]
  141342129: dynein light chain Tctex-type 4 [K25420]
  dynlt5 (141343926): dynein light chain Tctex-type 5 [K25421]
  141334915: myosin XIX [K25838]
  myo19 (141335088): myosin XIX [K25838]
  kif19 (141297502): kinesin family member 19 [K26157]
  141336740: kinesin family member 19 [K26157]

The pathway described above: Motor proteins - Garra rufa (doctor fish)
KEGG pathway grf04814
Class: Cellular Processes > Cell motility
